microRNA family: miR-28/708 (seed AGGAGCU)
Species: Bos taurus
Database: TargetScanHuman 8.0
Description: Members: bta-miR-28 AAGGAGCUCACAGUCUAUUGAG; bta-miR-708 AAGGAGCUUACAAUCUAGCUGGG
Method: default predictions from seed matches in 3' UTRs; a lower score predicts stronger repression; sites lie in this species' sequence aligned to the human 3' UTR, and genes are matched by the human symbol

Cumulative weighted context++ score -0.4 or lower (22):
- AS3MT (arsenite methyltransferase)
- ATPAF1 (ATP synthase mitochondrial F1 complex assembly factor 1)
- CFAP263 (cilia and flagella associated protein 263)
- CYB561D1 (cytochrome b561 family member D1)
- DERL2 (derlin 2)
- E2F6 (E2F transcription factor 6)
- EN2 (engrailed homeobox 2)
- FOXJ3 (forkhead box J3)
- GPM6A (glycoprotein M6A)
- HOXB3 (homeobox B3)
- MARCHF9 (membrane associated ring-CH-type finger 9)
- NFE2L2 (NFE2 like bZIP transcription factor 2)
- NNAT (neuronatin)
- RAP1B (RAP1B, member of RAS oncogene family)
- RHO (rhodopsin)
- RP11-192H23.4
- SLC37A4 (solute carrier family 37 member 4)
- SLC44A5 (solute carrier family 44 member 5)
- SSRP1 (structure specific recognition protein 1)
- TMEM260 (transmembrane protein 260)
- TRNP1 (TMF1 regulated nuclear protein 1)
- ZKSCAN8 (zinc finger with KRAB and SCAN domains 8)

Score from -0.4 to -0.2 (69):
- BORA (BORA aurora kinase A activator)
- DDTL
- KPNA4 (karyopherin subunit alpha 4)
- TEF (TEF transcription factor, PAR bZIP family member)
- LURAP1L (leucine rich adaptor protein 1 like)
- LDLRAD2 (low density lipoprotein receptor class A domain containing 2)
- SRSF1 (serine and arginine rich splicing factor 1)
- SMURF2 (SMAD specific E3 ubiquitin protein ligase 2)
- AMER1 (APC membrane recruitment protein 1)
- C4orf50
- CASP2 (caspase 2)
- HS2ST1 (heparan sulfate 2-O-sulfotransferase 1)
- LIF (LIF interleukin 6 family cytokine)
- RCVRN (recoverin)
- CHP1 (calcineurin like EF-hand protein 1)
- KCNJ6 (potassium inwardly rectifying channel subfamily J member 6)
- GOLGA1 (golgin A1)
- CREB1 (cAMP responsive element binding protein 1)
- GNG12 (G protein subunit gamma 12)
- ERO1A (endoplasmic reticulum oxidoreductase 1 alpha)
- LPPR5
- ISY1-RAB43
- SPRY3 (sprouty RTK signaling antagonist 3)
- TSPYL4 (TSPY like 4)
- TNS3 (tensin 3)
- PSMF1 (proteasome inhibitor subunit 1)
- PITPNM3 (PITPNM family member 3)
- TRIM44 (tripartite motif containing 44)
- C16orf52
- LBH (LBH regulator of WNT signaling pathway)
- CHM (CHM Rab escort protein)
- POU6F2 (POU class 6 homeobox 2)
- GLDN (gliomedin)
- ERICH6B (glutamate rich 6B)
- MAP3K3 (mitogen-activated protein kinase kinase kinase 3)
- HSPA4L (heat shock protein family A (Hsp70) member 4 like)
- DRAM1 (DNA damage regulated autophagy modulator 1)
- PEX7 (peroxisomal biogenesis factor 7)
- CNTFR (ciliary neurotrophic factor receptor)
- EFNB3 (ephrin B3)
- MRPS35 (mitochondrial ribosomal protein S35)
- DKK3 (dickkopf WNT signaling pathway inhibitor 3)
- AP005482.1
- VAMP2 (vesicle associated membrane protein 2)
- NSD3 (nuclear receptor binding SET domain protein 3)
- TEX261 (testis expressed 261)
- GBX1 (gastrulation brain homeobox 1)
- SMUG1 (single-strand-selective monofunctional uracil-DNA glycosylase 1)
- NRAS (NRAS proto-oncogene, GTPase)
- IFFO2 (intermediate filament family orphan 2)
- TMED7 (transmembrane p24 trafficking protein 7)
- TTC39A (tetratricopeptide repeat domain 39A)
- GARRE1 (granule associated Rac and RHOG effector 1)
- RELA (RELA proto-oncogene, NF-kB subunit)
- CDK6 (cyclin dependent kinase 6)
- AMIGO1 (adhesion molecule with Ig like domain 1)
- TMEM200B (transmembrane protein 200B)
- OSBPL10 (oxysterol binding protein like 10)
- TAGAP (T cell activation RhoGTPase activating protein)
- PPIE (peptidylprolyl isomerase E)
- WIPF2 (WAS/WASL interacting protein family member 2)
- EIF1 (eukaryotic translation initiation factor 1)
- ETF1 (eukaryotic translation termination factor 1)
- STK4 (serine/threonine kinase 4)
- RFXANK (regulatory factor X associated ankyrin containing protein)
- PRCC (proline rich mitotic checkpoint control factor)
- PLXDC2 (plexin domain containing 2)
- NUDT16L1 (nudix hydrolase 16 like 1)
- TXNL1 (thioredoxin like 1)

Score weaker than -0.2, or not scored (137):
- LRRC14 (leucine rich repeat containing 14)
- SF3A1 (splicing factor 3a subunit 1)
- C11orf84
- CBL (Cbl proto-oncogene)
- CALCOCO2 (calcium binding and coiled-coil domain 2)
- TFIP11 (tuftelin interacting protein 11)
- ARID3A (AT-rich interaction domain 3A)
- PHKG2 (phosphorylase kinase catalytic subunit gamma 2)
- PER2 (period circadian regulator 2)
- ZC3H11A (zinc finger CCCH-type containing 11A)
- GMPPB (GDP-mannose pyrophosphorylase B)
- MAPK6 (mitogen-activated protein kinase 6)
- PIANP (PILR alpha associated neural protein)
- C15orf37
- MTMR3 (myotubularin related protein 3)
- MTSS1 (MTSS I-BAR domain containing 1)
- YIPF3 (Yip1 domain family member 3)
- ARHGEF39 (Rho guanine nucleotide exchange factor 39)
- PDZD4 (PDZ domain containing 4)
- SP1 (Sp1 transcription factor)
- BYSL (bystin like)
- SEMA7A (semaphorin 7A)
- SLC7A14 (solute carrier family 7 member 14)
- CD180 (CD180 molecule)
- LMAN2L (lectin, mannose binding 2 like)
- DNAJA4 (DnaJ heat shock protein family (Hsp40) member A4)
- CRIM1 (cysteine rich transmembrane BMP regulator 1)
- IGF2BP1 (insulin like growth factor 2 mRNA binding protein 1)
- ECSIT (ECSIT signaling integrator)
- RIMS3 (regulating synaptic membrane exocytosis 3)
- YPEL1 (yippee like 1)
- HTRA2 (HtrA serine peptidase 2)
- CABP7 (calcium binding protein 7)
- TLN2 (talin 2)
- TNFRSF11A (TNF receptor superfamily member 11a)
- DAP (death associated protein)
- STK24 (serine/threonine kinase 24)
- AC137932.1
- FLNB (filamin B)
- FAM217B (family with sequence similarity 217 member B)
- CYP26B1 (cytochrome P450 family 26 subfamily B member 1)
- ZFHX3 (zinc finger homeobox 3)
- C20orf112
- ENY2 (ENY2 transcription and export complex 2 subunit)
- LUZP1 (leucine zipper protein 1)
- GNAI2 (G protein subunit alpha i2)
- CEP57 (centrosomal protein 57)
- DGCR6L (DiGeorge syndrome critical region gene 6 like)
- CBX5 (chromobox 5)
- PTPRF (protein tyrosine phosphatase receptor type F)
- AIDA (axin interactor, dorsalization associated)
- SSPN (sarcospan)
- IQSEC2 (IQ motif and Sec7 domain ArfGEF 2)
- KCNN3 (potassium calcium-activated channel subfamily N member 3)
- N4BP1 (NEDD4 binding protein 1)
- ALG9 (ALG9 alpha-1,2-mannosyltransferase)
- FOXN3 (forkhead box N3)
- CDCA2 (cell division cycle associated 2)
- PSAP (prosaposin)
- GPATCH2L (G-patch domain containing 2 like)
- STRN (striatin)
- CENPL (centromere protein L)
- LYPD3 (LY6/PLAUR domain containing 3)
- PPM1K (protein phosphatase, Mg2+/Mn2+ dependent 1K)
- MDGA1 (MAM domain containing glycosylphosphatidylinositol anchor 1)
- ABCB8 (ATP binding cassette subfamily B member 8)
- EPOR (erythropoietin receptor)
- DSEL (dermatan sulfate epimerase like)
- RGS16 (regulator of G protein signaling 16)
- SFXN2 (sideroflexin 2)
- ABCA9 (ATP binding cassette subfamily A member 9)
- KDM5C (lysine demethylase 5C)
- RBBP5 (RB binding protein 5, histone lysine methyltransferase complex subunit)
- CCDC6 (coiled-coil domain containing 6)
- PEX6 (peroxisomal biogenesis factor 6)
- DNMT3A (DNA methyltransferase 3 alpha)
- NXF1 (nuclear RNA export factor 1)
- SLC16A7 (solute carrier family 16 member 7)
- UBE2N (ubiquitin conjugating enzyme E2 N)
- RAB43 (RAB43, member RAS oncogene family)
- AVPR2 (arginine vasopressin receptor 2)
- ATXN1 (ataxin 1)
- PGS1 (phosphatidylglycerophosphate synthase 1)
- PRR15L (proline rich 15 like)
- KLHL36 (kelch like family member 36)
- GLG1 (golgi glycoprotein 1)
- ADGRL1 (adhesion G protein-coupled receptor L1)
- DOK7 (docking protein 7)
- RPL28 (ribosomal protein L28)
- CDH11 (cadherin 11)
- CDC42SE1 (CDC42 small effector 1)
- DCC (DCC netrin 1 receptor)
- CDH19 (cadherin 19, type 2)
- PPP6C (protein phosphatase 6 catalytic subunit)
- PHLPP2 (PH domain and leucine rich repeat protein phosphatase 2)
- MSL2 (MSL complex subunit 2)
- NLGN2 (neuroligin 2)
- BCAM (basal cell adhesion molecule)
- LCMT2 (leucine carboxyl methyltransferase 2)
- GPR88 (G protein-coupled receptor 88)
- ONECUT1 (one cut homeobox 1)
- SBNO1 (strawberry notch homolog 1)
- NAT10 (N-acetyltransferase 10)
- ACHE (acetylcholinesterase)
- SYT11 (synaptotagmin 11)
- CYTH2 (cytohesin 2)
- SHANK2 (SH3 and multiple ankyrin repeat domains 2)
- URGCP (upregulator of cell proliferation)
- GSK3B (glycogen synthase kinase 3 beta)
- G3BP1 (G3BP stress granule assembly factor 1)
- ITGB8 (integrin subunit beta 8)
- CPNE2 (copine 2)
- FOXO3 (forkhead box O3)
- VPS33A (VPS33A core subunit of CORVET and HOPS complexes)
- YWHAZ (tyrosine 3-monooxygenase/tryptophan 5-monooxygenase activation protein zeta)
- PAFAH1B2 (platelet activating factor acetylhydrolase 1b catalytic subunit 2)
- KRAS (KRAS proto-oncogene, GTPase)
- ARIH1 (ariadne RBR E3 ubiquitin protein ligase 1)
- RARG (retinoic acid receptor gamma)
- SLC31A1 (solute carrier family 31 member 1)
- EYA3 (EYA transcriptional coactivator and phosphatase 3)
- NSUN4 (NOP2/Sun RNA methyltransferase 4)
- RASSF2 (Ras association domain family member 2)
- WSB2 (WD repeat and SOCS box containing 2)
- DCAF10 (DDB1 and CUL4 associated factor 10)
- NOL7 (nucleolar protein 7)
- CHL1 (cell adhesion molecule L1 like)
- FMNL3 (formin like 3)
- CNTN4 (contactin 4)
- CFAP73 (cilia and flagella associated protein 73)
- RNF24 (ring finger protein 24)
- CPEB3 (cytoplasmic polyadenylation element binding protein 3)
- SZRD1 (SUZ RNA binding domain containing 1)
- SRGAP1 (SLIT-ROBO Rho GTPase activating protein 1)
- POLR3H (RNA polymerase III subunit H)
- CSNK1G1 (casein kinase 1 gamma 1)
- BAMBI (BMP and activin membrane bound inhibitor)
